Organism: Solanum tuberosum
Source: MapMan bin assignment (PLAZA 5.0)

Genes assigned to this bin (2):
- LOC102590048 (cyclin-T1-3-like)
- LOC102600355 (cyclin-T1-3-like)

MapMan bin: Cell cycle organisation > cell cycle control > cyclin-dependent regulation > cyclin activities > cyclin (CYCT)
Identifier: 13.1.1.1.9
Parent bin: Cell cycle organisation > cell cycle control > cyclin-dependent regulation > cyclin activities
